# Efferocytosis - Rhodoferax sp. WC2427
KEGG pathway rhof04148
Organism: Rhodoferax sp. WC2427 (Prokaryotes > Bacteria > Betaproteobacteria > Rhodoferax)
Derived from the reference map by orthology, which does not show that the pathway is active here.
Class: Cellular Processes > Transport and catabolism

[Genes]
rocF (AB3G31_20795): (GenBank) arginase [K01476; EC 3.5.3.1]
petA (AB3G31_04270): (GenBank) ubiquinol-cytochrome c reductase iron-sulfur subunit [K00411; EC 7.1.1.8]
